Thiamine diphosphate biosynthesis in Roseinatronobacter monicus

Class: Cofactor biosynthesis. Proteins placed by automatic annotation (unreviewed entries).

Member: thiazole synthase (EC 2.8.1.10). Genes: thiG (BD293_0724, A0A543KAM7)
  [ThiS sulfur-carrier protein]-C-terminal-Gly-aminoethanethioate + 2-iminoacetate + 1-deoxy-D-xylulose 5-phosphate = [ThiS sulfur-carrier protein]-C-terminal Gly-Gly + 2-[(2R,5Z)-2-carboxy-4-methylthiazol-5(2H)-ylidene]ethyl phosphate + 2 H2O + H(+) [RHEA:26297]
Member: aminopyrimidine aminohydrolase (EC 3.5.99.2). Genes: BD293_0728 (A0A543KAQ0)
  4-amino-5-aminomethyl-2-methylpyrimidine + H2O = 4-amino-5-hydroxymethyl-2-methylpyrimidine + NH4(+) [RHEA:31799]
  thiamine + H2O = 5-(2-hydroxyethyl)-4-methylthiazole + 4-amino-5-hydroxymethyl-2-methylpyrimidine + H(+) [RHEA:17509]
Other members. Genes: BD293_0721 (A0A543KAQ9)
